IMP biosynthesis via de novo pathway in Jiangella anatolica

Class: Purine metabolism. Proteins placed by automatic annotation (unreviewed entries).

Sub-pathway: IMP from 5-formamido-1-(5-phospho-D-ribosyl)imidazole-4-carboxamide
Step 1 of 1: IMP cyclohydrolase (EC 3.5.4.10); phosphoribosylaminoimidazolecarboxamide formyltransferase (EC 2.1.2.3). Genes: purH (C1I92_04810, A0A2W2CIT4)
  IMP + H2O = 5-formamido-1-(5-phospho-D-ribosyl)imidazole-4-carboxamide [RHEA:18445]
  (6R)-10-formyltetrahydrofolate + 5-amino-1-(5-phospho-beta-D-ribosyl)imidazole-4-carboxamide = 5-formamido-1-(5-phospho-D-ribosyl)imidazole-4-carboxamide + (6S)-5,6,7,8-tetrahydrofolate [RHEA:22192]

Sub-pathway: N(1)-(5-phospho-D-ribosyl)glycinamide from 5-phospho-alpha-D-ribose 1-diphosphate
Step 1 of 2: amidophosphoribosyltransferase (EC 2.4.2.14). Genes: purF (C1I92_18425, A0A2W2BP32)
  5-phospho-beta-D-ribosylamine + L-glutamate + diphosphate = 5-phospho-alpha-D-ribose 1-diphosphate + L-glutamine + H2O [RHEA:14905]
Step 2 of 2: phosphoribosylamine--glycine ligase (EC 6.3.4.13). Genes: purD (C1I92_19490, A0A2W2B6Y6)
  5-phospho-beta-D-ribosylamine + glycine + ATP = N(1)-(5-phospho-beta-D-ribosyl)glycinamide + ADP + phosphate + H(+) [RHEA:17453]

Sub-pathway: N(2)-formyl-N(1)-(5-phospho-D-ribosyl)glycinamide from N(1)-(5-phospho-D-ribosyl)glycinamide (10-formyl THF route)
Step 1 of 1: phosphoribosylglycinamide formyltransferase 1 (EC 2.1.2.2). Genes: purN (C1I92_04805, A0A2W2BEA5)
  N(1)-(5-phospho-beta-D-ribosyl)glycinamide + (6R)-10-formyltetrahydrofolate = N(2)-formyl-N(1)-(5-phospho-beta-D-ribosyl)glycinamide + (6S)-5,6,7,8-tetrahydrofolate + H(+) [RHEA:15053]

Sub-pathway: 5-amino-1-(5-phospho-D-ribosyl)imidazole from N(2)-formyl-N(1)-(5-phospho-D-ribosyl)glycinamide
Step 1 of 2: phosphoribosylformylglycinamidine synthase (EC 6.3.5.3). Genes: purL (C1I92_18285, A0A2W2C1G6), purS (C1I92_18275, A0A2W2C2B1)
  N(2)-formyl-N(1)-(5-phospho-beta-D-ribosyl)glycinamide + L-glutamine + ATP + H2O = 2-formamido-N(1)-(5-O-phospho-beta-D-ribosyl)acetamidine + L-glutamate + ADP + phosphate + H(+) [RHEA:17129]
Step 1 of 2: phosphoribosylformylglycinamidine synthase (EC 6.3.5.3); glutaminase (EC 3.5.1.2). Genes: purQ (C1I92_18280, A0A2W2BPB7)
  N(2)-formyl-N(1)-(5-phospho-beta-D-ribosyl)glycinamide + L-glutamine + ATP + H2O = 2-formamido-N(1)-(5-O-phospho-beta-D-ribosyl)acetamidine + L-glutamate + ADP + phosphate + H(+) [RHEA:17129]
  L-glutamine + H2O = L-glutamate + NH4(+) [RHEA:15889]
Step 2 of 2: phosphoribosylformylglycinamidine cyclo-ligase (EC 6.3.3.1). Genes: purM (C1I92_32515, A0A2W2CG82)
  2-formamido-N(1)-(5-O-phospho-beta-D-ribosyl)acetamidine + ATP = 5-amino-1-(5-phospho-beta-D-ribosyl)imidazole + ADP + phosphate + H(+) [RHEA:23032]

Sub-pathway: 5-amino-1-(5-phospho-D-ribosyl)imidazole-4-carboxylate from 5-amino-1-(5-phospho-D-ribosyl)imidazole (N5-CAIR route)
Step 1 of 2: 5-(carboxyamino)imidazole ribonucleotide synthase (EC 6.3.4.18). Genes: purK (C1I92_25540, A0A2W2BJM3)
  5-amino-1-(5-phospho-beta-D-ribosyl)imidazole + hydrogencarbonate + ATP = 5-carboxyamino-1-(5-phospho-D-ribosyl)imidazole + ADP + phosphate + 2 H(+) [RHEA:19317]
Step 2 of 2: 5-(carboxyamino)imidazole ribonucleotide mutase (EC 5.4.99.18). Genes: purE (C1I92_25535, A0A2W2CJX5)
  5-carboxyamino-1-(5-phospho-D-ribosyl)imidazole + H(+) = 5-amino-1-(5-phospho-D-ribosyl)imidazole-4-carboxylate [RHEA:13193]

Sub-pathway: 5-amino-1-(5-phospho-D-ribosyl)imidazole-4-carboxamide from 5-amino-1-(5-phospho-D-ribosyl)imidazole-4-carboxylate
Step 1 of 2: phosphoribosylaminoimidazolesuccinocarboxamide synthase (EC 6.3.2.6). Genes: purC (C1I92_03660, A0A2W2BEZ5)
  5-amino-1-(5-phospho-D-ribosyl)imidazole-4-carboxylate + L-aspartate + ATP = (2S)-2-[5-amino-1-(5-phospho-beta-D-ribosyl)imidazole-4-carboxamido]succinate + ADP + phosphate + 2 H(+) [RHEA:22628]
Step 2 of 2: adenylosuccinate lyase (EC 4.3.2.2). Genes: C1I92_18260 (A0A2W2BNZ5)
  N(6)-(1,2-dicarboxyethyl)-AMP = fumarate + AMP [RHEA:16853]
  (2S)-2-[5-amino-1-(5-phospho-beta-D-ribosyl)imidazole-4-carboxamido]succinate = 5-amino-1-(5-phospho-beta-D-ribosyl)imidazole-4-carboxamide + fumarate [RHEA:23920]
